One subsystem of AGORA2 Bacteroides fluxus YIT 12057, a genome-scale metabolic model of Bacteroides fluxus YIT 12057, version 2.01: 128 reactions and 18 genes.

- 1-acyl-sn-glycerol 3-phosphate(2-) + Dodecanoyl-ACP (n-C12:0ACP) -> acyl carrier protein + 1,2-didodecanoyl-sn-glycerol 3-phosphate in the cytosol. 1-tetradecanoyl-sn-glycerol 3-phosphate O-acyltransferase (n-C12:0) (EC 2.3.1.51), encoded by g.3281.peg.3413.
- 2-methylbutanoyl-CoA(4-) + acyl carrier protein <-> 2-methylbutanoyl-ACP,2-methylbutyryl-ACP + CoA in the cytosol. 2-methylbutanoyl-CoA[acyl-carrier-protein] transferase (EC 2.3.1.180), encoded by g.3281.peg.1312.
- 14-methyl-hexa-decanoyl-ACP + CoA <-> acyl carrier protein + fa12coa,Anteiso-C17:0 CoA Anteisoheptadecanoyl-CoA in the cytosol. 14-methyl-hexa-decanoyl-ACP[acyl-carrier-protein] transferase (EC 2.3.1.180), encoded by g.3281.peg.1312.
- 12-methyl-tetra-decanoyl-ACP + CoA <-> acyl carrier protein + fa4coa,Anteiso-C15:0 CoA Anteisopentadecanoyl-CoA in the cytosol. 12-methyl-tetra-decanoyl-ACP[acyl-carrier-protein] transferase (EC 2.3.1.180), encoded by g.3281.peg.1312.
- acyl carrier protein + isobutyryl-CoA(4-) <-> 2-methylpropionyl-ACP,isobutyryl-ACP + CoA in the cytosol. 2-methylpropionyl-CoA[acyl-carrier-protein] transferase (EC 2.3.1.180), encoded by g.3281.peg.1312.
- 14-methyl-pentadecanoyl-ACP + CoA <-> acyl carrier protein + fa6coa,Iso-C16:0 CoA Isohexadecanoyl-CoA in the cytosol. 14-methyl-pentadecanoyl-ACP[acyl-carrier-protein] transferase (EC 2.3.1.180), encoded by g.3281.peg.1312.
- 15-methyl-hexa-decanoyl-ACP + CoA <-> acyl carrier protein + fa11coa, Iso-C17:0 CoA Isoheptadecanoyl-CoA in the cytosol. 15-methyl-hexa-decanoyl-ACP[acyl-carrier-protein] transferase (EC 2.3.1.180), encoded by g.3281.peg.1312.
- 13-methyl-tetra-decanoyl-ACP + CoA <-> acyl carrier protein + fa3coa,Iso-C15:0 CoA Isopentadecanoyl-CoA in the cytosol. 13-methyl-tetra-decanoyl-ACP[acyl-carrier-protein] transferase (EC 2.3.1.180), encoded by g.3281.peg.1312.
- 12-methyl-tridecanoyl-ACP + CoA <-> acyl carrier protein + fa1coa,Iso-C14:0 CoA Isotetradecanoyl-CoA in the cytosol. 12-methyl-tridecanoyl-ACP[acyl-carrier-protein] transferase (EC 2.3.1.180), encoded by g.3281.peg.1312.
- acyl carrier protein + Isovaleryl-CoA <-> 3-methylbutanoyl-ACP,isovaleryl-ACP + CoA in the cytosol. 3-methylbutanoyl-CoA[acyl-carrier-protein] transferase (EC 2.3.1.180), encoded by g.3281.peg.1312.
- CoA + Palmitoyl-ACP (n-C16:0ACP) <-> acyl carrier protein + Palmitoyl-CoA (n-C16:0CoA) in the cytosol. hexadecanoyl-ACP[acyl-carrier-protein] transferase (EC 2.3.1.180), encoded by g.3281.peg.1312.
- CoA + Octadecanoyl-ACP (n-C18:0ACP) <-> acyl carrier protein + Stearoyl-CoA (n-C18:0CoA) in the cytosol. stearyl-ACP[acyl-carrier-protein] transferase (EC 2.3.1.180), encoded by g.3281.peg.1312.
- CoA + Myristoyl-ACP (n-C14:0ACP) <-> acyl carrier protein + Tetradecanoyl-CoA (n-C14:0CoA) in the cytosol. tetradecanoyl-ACP[acyl-carrier-protein] transferase (EC 2.3.1.180), encoded by g.3281.peg.1312.
- 1-tetradecanoyl-sn-glycerol 3-phosphate + Tetradecanoyl-CoA (n-C14:0CoA) -> CoA + 1,2-ditetradecanoyl-sn-glycerol 3-phosphate in the cytosol. myristoyl-1-acylglycerol-3-phosphate O-acyltransferase (EC 2.3.1.51), encoded by g.3281.peg.3413.
- CTP + H+ + 1,2-ditetradecanoyl-sn-glycerol 3-phosphate -> CDP-1,2-ditetradecanoylglycerol + Diphosphate in the cytosol. CDP-diacylglycerol synthetase (n-C14:0) (EC 2.7.7.41), encoded by g.3281.peg.92.
- CDP-1,2-ditetradecanoylglycerol + Glycerol 3-phosphate -> CMP + H+ + Phosphatidylglycerophosphate (ditetradecanoyl, n-C14:0) in the cytosol. Phosphatidylglycerol synthase (n-C14:0) (EC 2.7.8.5), encoded by g.3281.peg.3247.
- H2O + Phosphatidylglycerophosphate (ditetradecanoyl, n-C14:0) -> Phosphatidylglycerol (ditetradecanoyl, n-C14:0) + phosphate in the cytosol. phosphatidylglycerol phosphate phosphatase (n-C14:0) (EC 3.1.3.27), encoded by g.3281.peg.3287.
- 2 Phosphatidylglycerol (ditetradecanoyl, n-C14:0) <-> cardiolipin (tetratetradecanoyl, n-C14:0) + Glycerol in the cytosol. myristoyl-cardiolipin synthase (EC 2.7.8.-), encoded by g.3281.peg.573 or g.3281.peg.278.
- 2 Phosphatidylglycerol (dihexadecanoyl, n-C16:0) <-> cardiolipin (tetrahexadecanoyl, n-C16:0) + Glycerol in the cytosol. palmitoyl-cardiolipin synthase (EC 2.7.8.-), encoded by g.3281.peg.573 or g.3281.peg.278.
- 2 Phosphatidylglycerol (dioctadecanoyl, n-C18:0) <-> cardiolipin (tetraoctadecanoyl, n-C18:0) + Glycerol in the cytosol. stearoyl-cardiolipin synthase (EC 2.7.8.-), encoded by g.3281.peg.573 or g.3281.peg.278.
- 2 Phosphatidylglycerol (12-methyl-tetradecanoyl, anteiso-C15) <-> cardiolipin (12-methyl-tetradecanoyl, anteiso-C15) + Glycerol in the cytosol. anteisopentadecanoyl-cardiolipin synthase (EC 2.7.8.-), encoded by g.3281.peg.278 or g.3281.peg.573.
- 2 Phosphatidylglycerol (14-methyl-hexadecanoyl, anteiso-C17) <-> cardiolipin (14-methyl-hexadecanoyl, anteiso-C17) + Glycerol in the cytosol. anteisoheptadecanoyl-cardiolipin synthase (EC 2.7.8.-), encoded by g.3281.peg.573 or g.3281.peg.278.
- 2 Phosphatidylglycerol (12-methyltridecanoyl, iso-C14) <-> cardiolipin (12-methyl-tridecanoyl, iso-C14) + Glycerol in the cytosol. isotetradecanoyl-cardiolipin synthase (EC 2.7.8.-), encoded by g.3281.peg.278 or g.3281.peg.573.
- 2 Phosphatidylglycerol (13-methyltetradecanoyl, iso-C15) <-> cardiolipin (13-methyl-tetradecanoyl, iso-C15) + Glycerol in the cytosol. isopentadecanoyl-cardiolipin synthase (EC 2.7.8.-), encoded by g.3281.peg.278 or g.3281.peg.573.
- 2 Phosphatidylglycerol (14-methylpentadecanoyl, iso-C16) <-> cardiolipin (14-methyl-pentadecanoyl, iso-C16) + Glycerol in the cytosol. isohexadecanoyl-cardiolipin synthase (EC 2.7.8.-), encoded by g.3281.peg.573 or g.3281.peg.278.
- 2 Phosphatidylglycerol (15-methyl-hexadecanoyl, iso-C17) <-> cardiolipin (15-methyl-hexadecanoyl, iso-C17) + Glycerol in the cytosol. isoheptadecanoyl-cardiolipin synthase (EC 2.7.8.-), encoded by g.3281.peg.278 or g.3281.peg.573.
- ATP + Glycerol -> ADP + Glycerol 3-phosphate + H+ in the cytosol. Glycerol Kinase (EC 2.7.1.30), no gene assigned.
- Glycerol 3-phosphate + Octadecanoyl-ACP (n-C18:0ACP) -> 1-octadecanoyl-sn-glycerol 3-phosphate + acyl carrier protein in the cytosol. glycerol-3-phosphate acyltransferase (C18:0) (EC 2.3.1.15), no gene assigned.
- 1-octadecanoyl-sn-glycerol 3-phosphate + Stearoyl-CoA (n-C18:0CoA) -> CoA + 1,2-dioctadecanoyl-sn-glycerol 3-phosphate in the cytosol. stearoyl-1-acylglycerol-3-phosphate O-acyltransferase (EC 2.3.1.51), encoded by g.3281.peg.3413.
- CTP + H+ + 1,2-dioctadecanoyl-sn-glycerol 3-phosphate -> CDP-1,2-dioctadecanoylglycerol + Diphosphate in the cytosol. CDP-diacylglycerol synthetase (n-C18:0) (EC 2.7.7.41), encoded by g.3281.peg.92.
- CDP-1,2-dioctadecanoylglycerol + Glycerol 3-phosphate -> CMP + H+ + Phosphatidylglycerophosphate (dioctadecanoyl, n-C18:0) in the cytosol. Phosphatidylglycerol synthase (n-C18:0) (EC 2.7.8.5), encoded by g.3281.peg.3247.
- H2O + Phosphatidylglycerophosphate (dioctadecanoyl, n-C18:0) -> Phosphatidylglycerol (dioctadecanoyl, n-C18:0) + phosphate in the cytosol. phosphatidylglycerol phosphate phosphatase (n-C18:0) (EC 3.1.3.27), encoded by g.3281.peg.3287.
- CDP-1,2-dioctadecanoylglycerol + L-serine -> CMP + H+ + phosphatidylserine (dioctadecanoyl, n-C18:0) in the cytosol. Phosphatidylserine syntase (n-C18:0) (EC 2.7.8.8), encoded by g.3281.peg.686.
- H+ + phosphatidylserine (dioctadecanoyl, n-C18:0) -> CO2 + phosphatidylethanolamine (dioctadecanoyl, n-C18:0) in the cytosol. Phosphatidylserine decarboxylase (n-C18:0) (EC 4.1.1.65), encoded by g.3281.peg.540.
- 1-octadecanoyl-sn-glycerol 3-phosphate + Octadecanoyl-ACP (n-C18:0ACP) -> acyl carrier protein + 1,2-dioctadecanoyl-sn-glycerol 3-phosphate in the cytosol. 1-octadecanoyl-sn-glycerol 3-phosphate O-acyltransferase (n-C18:0) (EC 2.3.1.51), encoded by g.3281.peg.3413.
- fa12coa,Anteiso-C17:0 CoA Anteisoheptadecanoyl-CoA + Glycerol 3-phosphate -> 1-anteisoheptadecanoyl-sn-glycerol 3-phosphate (14-methyl-hexadecanoyl, anteiso-C17) + CoA in the cytosol. anteisoheptadecanoyl-glycerol-3-phosphate O-acyltransferase (EC 2.3.1.15), no gene assigned.
- 1-anteisoheptadecanoyl-sn-glycerol 3-phosphate (14-methyl-hexadecanoyl, anteiso-C17) + fa12coa,Anteiso-C17:0 CoA Anteisoheptadecanoyl-CoA -> CoA + 1,2-dianteisoheptadecanoyl-sn-glycerol 3-phosphate (14-methyl-hexadecanoyl, anteiso-C17) in the cytosol. anteisoheptadecanoyl-1-acylglycerol-3-phosphate O-acyltransferase (EC 2.3.1.51), encoded by g.3281.peg.3413.
- CTP + H+ + 1,2-dianteisoheptadecanoyl-sn-glycerol 3-phosphate (14-methyl-hexadecanoyl, anteiso-C17) -> CDP-1,2-dianteisoheptadecanoylglycerol (14-methyl-hexadecanoyl, anteiso-C17) + Diphosphate in the cytosol. anteisoheptadecanoyl-phosphatidate cytidylyltransferase (EC 2.7.7.41), encoded by g.3281.peg.92.
- CDP-1,2-dianteisoheptadecanoylglycerol (14-methyl-hexadecanoyl, anteiso-C17) + Glycerol 3-phosphate -> CMP + H+ + Phosphatidylglycerophosphate (14-methyl-hexadecanoyl, anteiso-C17) in the cytosol. anteisoheptadecanoyl-CDPdiacylglycerolsn-glycerol-3-phosphate 3-phosphatidyltransferase (EC 2.7.8.5), encoded by g.3281.peg.3247.
- H2O + Phosphatidylglycerophosphate (14-methyl-hexadecanoyl, anteiso-C17) -> Phosphatidylglycerol (14-methyl-hexadecanoyl, anteiso-C17) + phosphate in the cytosol. anteisoheptadecanoyl-Phosphatidylglycerophosphate phosphohydrolase (EC 3.1.3.27), encoded by g.3281.peg.3287.
- CDP-1,2-dianteisoheptadecanoylglycerol (14-methyl-hexadecanoyl, anteiso-C17) + L-serine -> CMP + H+ + Phosphatidylserine (14-methyl-hexadecanoyl, anteiso-C17) in the cytosol. anteisoheptadecanoyl-CDPdiacylglycerol-serine O-phosphatidyltransferase (EC 2.7.8.8), encoded by g.3281.peg.686.
- H+ + Phosphatidylserine (14-methyl-hexadecanoyl, anteiso-C17) -> CO2 + Phosphatidylethanolamine (14-methyl-hexadecanoyl, anteiso-C17) in the cytosol. anteisoheptadecanoyl-phosphatidylserine decarboxylase (EC 4.1.1.65), encoded by g.3281.peg.540.
- Glycerol 3-phosphate + fa11coa, Iso-C17:0 CoA Isoheptadecanoyl-CoA -> 1-isoheptadecanoyl-sn-glycerol 3-phosphate (15-methyl-hexadecanoyl, iso-C17) + CoA in the cytosol. isoheptadecanoyl-glycerol-3-phosphate O-acyltransferase (EC 2.3.1.15), no gene assigned.
- 1-isoheptadecanoyl-sn-glycerol 3-phosphate (15-methyl-hexadecanoyl, iso-C17) + fa11coa, Iso-C17:0 CoA Isoheptadecanoyl-CoA -> CoA + 1,2-diisoheptadecanoyl-sn-glycerol 3-phosphate (15-methyl-hexadecanoyl, iso-C17) in the cytosol. isoheptadecanoyl-1-acylglycerol-3-phosphate O-acyltransferase (EC 2.3.1.51), encoded by g.3281.peg.3413.
- CTP + H+ + 1,2-diisoheptadecanoyl-sn-glycerol 3-phosphate (15-methyl-hexadecanoyl, iso-C17) -> CDP-1,2-diisoheptadecanoylglycerol (15-methyl-hexadecanoyl, iso-C17) + Diphosphate in the cytosol. isoheptadecanoyl-phosphatidate cytidylyltransferase (EC 2.7.7.41), encoded by g.3281.peg.92.
- CDP-1,2-diisoheptadecanoylglycerol (15-methyl-hexadecanoyl, iso-C17) + Glycerol 3-phosphate -> CMP + H+ + Phosphatidylglycerophosphate (15-methyl-hexadecanoyl, iso-C17) in the cytosol. isoheptadecanoyl-CDPdiacylglycerolsn-glycerol-3-phosphate 3-phosphatidyltransferase (EC 2.7.8.5), encoded by g.3281.peg.3247.
- H2O + Phosphatidylglycerophosphate (15-methyl-hexadecanoyl, iso-C17) -> Phosphatidylglycerol (15-methyl-hexadecanoyl, iso-C17) + phosphate in the cytosol. isoheptadecanoyl-Phosphatidylglycerophosphate phosphohydrolase (EC 3.1.3.27), encoded by g.3281.peg.3287.
- CDP-1,2-diisoheptadecanoylglycerol (15-methyl-hexadecanoyl, iso-C17) + L-serine -> CMP + H+ + Phosphatidylserine (15-methyl-hexadecanoyl, iso-C17) in the cytosol. isoheptadecanoyl-CDPdiacylglycerol-serine O-phosphatidyltransferase (EC 2.7.8.8), encoded by g.3281.peg.686.
- H+ + Phosphatidylserine (15-methyl-hexadecanoyl, iso-C17) -> CO2 + Phosphatidylethanolamine (15-methyl-hexadecanoyl, iso-C17) in the cytosol. isoheptadecanoyl-phosphatidylserine decarboxylase (EC 4.1.1.65), encoded by g.3281.peg.540.
- Glycerol 3-phosphate + NAD+ <-> Dihydroxyacetone phosphate + H+ + NADH in the cytosol. Glycerol-3-Phosphate Dehydrogenase (NAD) (EC 1.1.1.94), encoded by g.3281.peg.1548 or g.3281.peg.1548.
- Dihydroxyacetone phosphate + H2O -> glycerone + phosphate in the cytosol. Alkaline Phosphatase (EC 3.1.3.1), encoded by g.3281.peg.1553 or g.3281.peg.2680 or g.3281.peg.434.
- ATP + glycerone -> ADP + Dihydroxyacetone phosphate + H+ in the cytosol. dihydroxyacetone kinase (EC 2.7.1.29), encoded by g.3281.peg.3417 or g.3281.peg.3490.
- Glycerol 3-phosphate + NADP+ -> Dihydroxyacetone phosphate + H+ + NADPH in the cytosol. glycerol-3-phosphate dehydrogenase (NADP) (EC 1.1.1.94), encoded by g.3281.peg.1548 or g.3281.peg.1548.
- CDP-1,2-didodecanoylglycerol + Glycerol 3-phosphate -> CMP + H+ + Phosphatidylglycerophosphate (didodecanoyl, n-C12:0) in the cytosol. Phosphatidylglycerol synthase (n-C12:0) (EC 2.7.8.5), encoded by g.3281.peg.3247.
- H2O + Phosphatidylglycerophosphate (didodecanoyl, n-C12:0) -> Phosphatidylglycerol (didodecanoyl, n-C12:0) + phosphate in the cytosol. phosphatidylglycerol phosphate phosphatase (n-C14:0) (EC 3.1.3.27), encoded by g.3281.peg.3287.
- CDP-1,2-ditetradec-7-enoylglycerol + Glycerol 3-phosphate -> CMP + H+ + Phosphatidylglycerophosphate (ditetradec-7-enoyl, n-C14:1) in the cytosol. Phosphatidylglycerol synthase (n-C14:1) (EC 2.7.8.5), encoded by g.3281.peg.3247.
- H2O + Phosphatidylglycerophosphate (ditetradec-7-enoyl, n-C14:1) -> Phosphatidylglycerol (ditetradec-7-enoyl, n-C14:1) + phosphate in the cytosol. phosphatidylglycerol phosphate phosphatase (n-C14:1) (EC 3.1.3.27), encoded by g.3281.peg.3287.
- CDP-1,2-dihexadecanoylglycerol + Glycerol 3-phosphate -> CMP + H+ + Phosphatidylglycerophosphate (dihexadecanoyl, n-C16:0) in the cytosol. Phosphatidylglycerol synthase (n-C16:0) (EC 2.7.8.5), encoded by g.3281.peg.3247.
- H2O + Phosphatidylglycerophosphate (dihexadecanoyl, n-C16:0) -> Phosphatidylglycerol (dihexadecanoyl, n-C16:0) + phosphate in the cytosol. phosphatidylglycerol phosphate phosphatase (n-C16:0) (EC 3.1.3.27), encoded by g.3281.peg.3287.
- CDP-1,2-dihexadec-9-enoylglycerol + Glycerol 3-phosphate -> CMP + H+ + Phosphatidylglycerophosphate (dihexadec-9-enoyl, n-C16:1) in the cytosol. Phosphatidylglycerol synthase (n-C16:1) (EC 2.7.8.5), encoded by g.3281.peg.3247.
- H2O + Phosphatidylglycerophosphate (dihexadec-9-enoyl, n-C16:1) -> Phosphatidylglycerol (dihexadec-9-enoyl, n-C16:1) + phosphate in the cytosol. phosphatidylglycerol phosphate phosphatase (n-C16:1) (EC 3.1.3.27), encoded by g.3281.peg.3287.
- CDP-1,2-dioctadec-11-enoylglycerol + Glycerol 3-phosphate -> CMP + H+ + Phosphatidylglycerophosphate (dioctadec-11-enoyl, n-C18:1) in the cytosol. Phosphatidylglycerol synthase (n-C18:1) (EC 2.7.8.5), encoded by g.3281.peg.3247.
- H2O + Phosphatidylglycerophosphate (dioctadec-11-enoyl, n-C18:1) -> Phosphatidylglycerol (dioctadec-11-enoyl, n-C18:1) + phosphate in the cytosol. phosphatidylglycerol phosphate phosphatase (n-C18:1) (EC 3.1.3.27), encoded by g.3281.peg.3287.
- CDP-1,2-dianteisopentadecanoylglycerol (12-methyl-tetradecanoyl, anteiso-C15) + Glycerol 3-phosphate -> CMP + H+ + Phosphatidylglycerophosphate (12-methyl-tetradecanoyl, anteiso-C15) in the cytosol. anteisopentadecanoyl-CDPdiacylglycerolsn-glycerol-3-phosphate 3-phosphatidyltransferase (EC 2.7.8.5), encoded by g.3281.peg.3247.
- H2O + Phosphatidylglycerophosphate (12-methyl-tetradecanoyl, anteiso-C15) -> Phosphatidylglycerol (12-methyl-tetradecanoyl, anteiso-C15) + phosphate in the cytosol. anteisopentadecanoyl-Phosphatidylglycerophosphate phosphohydrolase (EC 3.1.3.27), encoded by g.3281.peg.3287.
- CDP-1,2-diisotetradecanoylglycerol (12-methyl-tridecanoyl, iso-C14) + Glycerol 3-phosphate -> CMP + H+ + Phosphatidylglycerophosphate (12-methyltridecanoyl, iso-C14) in the cytosol. isotetradecanoyl-CDPdiacylglycerolsn-glycerol-3-phosphate 3-phosphatidyltransferase (EC 2.7.8.5), encoded by g.3281.peg.3247.
- H2O + Phosphatidylglycerophosphate (12-methyltridecanoyl, iso-C14) -> Phosphatidylglycerol (12-methyltridecanoyl, iso-C14) + phosphate in the cytosol. isotetradecanoyl-Phosphatidylglycerophosphate phosphohydrolase (EC 3.1.3.27), encoded by g.3281.peg.3287.
- CDP-1,2-diisopentadecanoylglycerol (13-methyl-tetradecanoyl, iso-C15) + Glycerol 3-phosphate -> CMP + H+ + Phosphatidylglycerophosphate (13-methyltetradecanoyl, iso-C15) in the cytosol. isopentadecanoyl-CDPdiacylglycerolsn-glycerol-3-phosphate 3-phosphatidyltransferase (EC 2.7.8.5), encoded by g.3281.peg.3247.
- H2O + Phosphatidylglycerophosphate (13-methyltetradecanoyl, iso-C15) -> Phosphatidylglycerol (13-methyltetradecanoyl, iso-C15) + phosphate in the cytosol. isopentadecanoyl-Phosphatidylglycerophosphate phosphohydrolase (EC 3.1.3.27), encoded by g.3281.peg.3287.
- CDP-1,2-diisohexadecanoylglycerol (14-methyl-pentadecanoyl, iso-C16) + Glycerol 3-phosphate -> CMP + H+ + Phosphatidylglycerophosphate (14-methylpentadecanoyl, iso-C16) in the cytosol. isohexadecanoyl-CDPdiacylglycerolsn-glycerol-3-phosphate 3-phosphatidyltransferase (EC 2.7.8.5), encoded by g.3281.peg.3247.
- H2O + Phosphatidylglycerophosphate (14-methylpentadecanoyl, iso-C16) -> Phosphatidylglycerol (14-methylpentadecanoyl, iso-C16) + phosphate in the cytosol. isohexadecanoyl-Phosphatidylglycerophosphate phosphohydrolase (EC 3.1.3.27), encoded by g.3281.peg.3287.
- CDP-1,2-ditetradecanoylglycerol + L-serine -> CMP + H+ + phosphatidylserine (ditetradecanoyl, n-C14:0) in the cytosol. Phosphatidylserine syntase (n-C14:0) (EC 2.7.8.8), encoded by g.3281.peg.686.
- H+ + phosphatidylserine (ditetradecanoyl, n-C14:0) -> CO2 + phosphatidylethanolamine (ditetradecanoyl, n-C14:0) in the cytosol. Phosphatidylserine decarboxylase (n-C14:0) (EC 4.1.1.65), encoded by g.3281.peg.540.
- 1-hexadecanoyl-sn-glycerol 3-phosphate + Palmitoyl-CoA (n-C16:0CoA) -> CoA + 1,2-dihexadecanoyl-sn-glycerol 3-phosphate in the cytosol. palmitoyl-1-acylglycerol-3-phosphate O-acyltransferase (EC 2.3.1.51), encoded by g.3281.peg.3413.
- CTP + H+ + 1,2-dihexadecanoyl-sn-glycerol 3-phosphate -> CDP-1,2-dihexadecanoylglycerol + Diphosphate in the cytosol. CDP-diacylglycerol synthetase (n-C16:0) (EC 2.7.7.41), encoded by g.3281.peg.92.
- CDP-1,2-dihexadecanoylglycerol + L-serine -> CMP + H+ + phosphatidylserine (dihexadecanoyl, n-C16:0) in the cytosol. Phosphatidylserine syntase (n-C16:0) (EC 2.7.8.8), encoded by g.3281.peg.686.
- H+ + phosphatidylserine (dihexadecanoyl, n-C16:0) -> CO2 + phosphatidylethanolamine (dihexadecanoyl, n-C16:0) in the cytosol. Phosphatidylserine decarboxylase (n-C16:0) (EC 4.1.1.65), encoded by g.3281.peg.540.
- 1-isotetradecanoyl-sn-glycerol 3-phosphate (12-methyl-tridecanoyl, iso-C14) + fa1coa,Iso-C14:0 CoA Isotetradecanoyl-CoA -> CoA + H+ + 1,2-diisotetradecanoyl-sn-glycerol 3-phosphate (12-methyl-tridecanoyl, iso-C14) in the cytosol. isotetradecanoyl-1-acylglycerol-3-phosphate O-acyltransferase (EC 2.3.1.51), encoded by g.3281.peg.3413.
- CTP + H+ + 1,2-diisotetradecanoyl-sn-glycerol 3-phosphate (12-methyl-tridecanoyl, iso-C14) -> CDP-1,2-diisotetradecanoylglycerol (12-methyl-tridecanoyl, iso-C14) + Diphosphate in the cytosol. isotetradecanoyl-phosphatidate cytidylyltransferase (EC 2.7.7.41), encoded by g.3281.peg.92.
- CDP-1,2-diisotetradecanoylglycerol (12-methyl-tridecanoyl, iso-C14) + L-serine -> CMP + H+ + Phosphatidylserine (12-methyl-tridecanoyl, iso-C14) in the cytosol. isotetradecanoyl-CDPdiacylglycerol-serine O-phosphatidyltransferase (EC 2.7.8.8), encoded by g.3281.peg.686.
- H+ + Phosphatidylserine (12-methyl-tridecanoyl, iso-C14) -> CO2 + Phosphatidylethanolamine (12-methyl-tridecanoyl, iso-C14) in the cytosol. isotetradecanoyl-phosphatidylserine decarboxylase (EC 4.1.1.65), encoded by g.3281.peg.540.
- 1-isopentadecanoyl-sn-glycerol 3-phosphate (13-methyl-tetradecanoyl, iso-C15) + fa3coa,Iso-C15:0 CoA Isopentadecanoyl-CoA -> CoA + H+ + 1,2-diisopentadecanoyl-sn-glycerol 3-phosphate (13-methyl-tetradecanoyl, iso-C15) in the cytosol. isopentadecanoyl-1-acylglycerol-3-phosphate O-acyltransferase (EC 2.3.1.51), encoded by g.3281.peg.3413.
- CTP + H+ + 1,2-diisopentadecanoyl-sn-glycerol 3-phosphate (13-methyl-tetradecanoyl, iso-C15) -> CDP-1,2-diisopentadecanoylglycerol (13-methyl-tetradecanoyl, iso-C15) + Diphosphate in the cytosol. isopentadecanoyl-phosphatidate cytidylyltransferase (EC 2.7.7.41), encoded by g.3281.peg.92.
- CDP-1,2-diisopentadecanoylglycerol (13-methyl-tetradecanoyl, iso-C15) + L-serine -> CMP + H+ + Phosphatidylserine (13-methyl-tetradecanoyl, iso-C15) in the cytosol. isopentadecanoyl-CDPdiacylglycerol-serine O-phosphatidyltransferase (EC 2.7.8.8), encoded by g.3281.peg.686.
- H+ + Phosphatidylserine (13-methyl-tetradecanoyl, iso-C15) -> CO2 + Phosphatidylethanolamine (13-methyl-tetradecanoyl, iso-C15) in the cytosol. isopentadecanoyl-phosphatidylserine decarboxylase (EC 4.1.1.65), encoded by g.3281.peg.540.
- 1-isohexadecanoyl-sn-glycerol 3-phosphate (14-methyl-pentadecanoyl, iso-C16) + fa6coa,Iso-C16:0 CoA Isohexadecanoyl-CoA -> CoA + H+ + 1,2-diisohexadecanoyl-sn-glycerol 3-phosphate (14-methyl-pentadecanoyl, iso-C16) in the cytosol. isohexadecanoyl-1-acylglycerol-3-phosphate O-acyltransferase (EC 2.3.1.51), encoded by g.3281.peg.3413.
- CTP + H+ + 1,2-diisohexadecanoyl-sn-glycerol 3-phosphate (14-methyl-pentadecanoyl, iso-C16) -> CDP-1,2-diisohexadecanoylglycerol (14-methyl-pentadecanoyl, iso-C16) + Diphosphate in the cytosol. isohexadecanoyl-phosphatidate cytidylyltransferase (EC 2.7.7.41), encoded by g.3281.peg.92.
- CDP-1,2-diisohexadecanoylglycerol (14-methyl-pentadecanoyl, iso-C16) + L-serine -> CMP + H+ + Phosphatidylserine (14-methyl-pentadecanoyl, iso-C16) in the cytosol. isohexadecanoyl-CDPdiacylglycerol-serine O-phosphatidyltransferase (EC 2.7.8.8), encoded by g.3281.peg.686.
- H+ + Phosphatidylserine (14-methyl-pentadecanoyl, iso-C16) -> CO2 + Phosphatidylethanolamine (14-methyl-pentadecanoyl, iso-C16) in the cytosol. isohexadecanoyl-phosphatidylserine decarboxylase (EC 4.1.1.65), encoded by g.3281.peg.540.
- 1-anteisopentadecanoyl-sn-glycerol 3-phosphate (12-methyl-tetradecanoyl, anteiso-C15) + fa4coa,Anteiso-C15:0 CoA Anteisopentadecanoyl-CoA -> CoA + H+ + 1,2-dianteisopentadecanoyl-sn-glycerol 3-phosphate (12-methyl-tetradecanoyl, anteiso-C15) in the cytosol. anteisopentadecanoyl-1-acylglycerol-3-phosphate O-acyltransferase (EC 2.3.1.51), encoded by g.3281.peg.3413.
- CTP + H+ + 1,2-dianteisopentadecanoyl-sn-glycerol 3-phosphate (12-methyl-tetradecanoyl, anteiso-C15) -> CDP-1,2-dianteisopentadecanoylglycerol (12-methyl-tetradecanoyl, anteiso-C15) + Diphosphate in the cytosol. anteisopentadecanoyl-phosphatidate cytidylyltransferase (EC 2.7.7.41), encoded by g.3281.peg.92.
- CDP-1,2-dianteisopentadecanoylglycerol (12-methyl-tetradecanoyl, anteiso-C15) + L-serine -> CMP + H+ + Phosphatidylserine (12-methyl-tetradecanoyl, anteiso-C15) in the cytosol. anteisopentadecanoyl-CDPdiacylglycerol-serine O-phosphatidyltransferase (EC 2.7.8.8), encoded by g.3281.peg.686.
- H+ + Phosphatidylserine (12-methyl-tetradecanoyl, anteiso-C15) -> CO2 + Phosphatidylethanolamine (12-methyl-tetradecanoyl, anteiso-C15) in the cytosol. anteisopentadecanoyl-phosphatidylserine decarboxylase (EC 4.1.1.65), encoded by g.3281.peg.540.
- CTP + H+ + 1,2-didodecanoyl-sn-glycerol 3-phosphate -> CDP-1,2-didodecanoylglycerol + Diphosphate in the cytosol. CDP-diacylglycerol synthetase (n-C12:0) (EC 2.7.7.41), encoded by g.3281.peg.92.
- CDP-1,2-didodecanoylglycerol + L-serine -> CMP + H+ + phosphatidylserine (didodecanoyl, n-C12:0) in the cytosol. Phosphatidylserine syntase (n-C12:0) (EC 2.7.8.8), encoded by g.3281.peg.686.
- H+ + phosphatidylserine (didodecanoyl, n-C12:0) -> CO2 + phosphatidylethanolamine (didodecanoyl, n-C12:0) in the cytosol. Phosphatidylserine decarboxylase (n-C12:0) (EC 4.1.1.65), encoded by g.3281.peg.540.
- 1-tetradecanoyl-sn-glycerol 3-phosphate + Myristoyl-ACP (n-C14:0ACP) -> acyl carrier protein + 1,2-ditetradecanoyl-sn-glycerol 3-phosphate in the cytosol. 1-tetradecanoyl-sn-glycerol 3-phosphate O-acyltransferase (n-C14:0) (EC 2.3.1.51), encoded by g.3281.peg.3413.
- 1-tetradec-7-enoyl-sn-glycerol 3-phosphate + cis-tetradec-7-enoyl-[acyl-carrier protein] (n-C14:1) -> acyl carrier protein + 1,2-ditetradec-7-enoyl-sn-glycerol 3-phosphate in the cytosol. 1-tetradec-7-enoyl-sn-glycerol 3-phosphate O-acyltransferase (n-C14:1) (EC 2.3.1.51), encoded by g.3281.peg.3413.
- CTP + H+ + 1,2-ditetradec-7-enoyl-sn-glycerol 3-phosphate -> CDP-1,2-ditetradec-7-enoylglycerol + Diphosphate in the cytosol. CDP-diacylglycerol synthetase (n-C14:1) (EC 2.7.7.41), encoded by g.3281.peg.92.
- CDP-1,2-ditetradec-7-enoylglycerol + L-serine -> CMP + H+ + phosphatidylserine (ditetradec-7-enoyl, n-C14:1) in the cytosol. Phosphatidylserine syntase (n-C14:1) (EC 2.7.8.8), encoded by g.3281.peg.686.
- H+ + phosphatidylserine (ditetradec-7-enoyl, n-C14:1) -> CO2 + phosphatidylethanolamine (ditetradec-7-enoyl, n-C14:1) in the cytosol. Phosphatidylserine decarboxylase (n-C14:1) (EC 4.1.1.65), encoded by g.3281.peg.540.
- 1-hexadecanoyl-sn-glycerol 3-phosphate + Palmitoyl-ACP (n-C16:0ACP) -> acyl carrier protein + 1,2-dihexadecanoyl-sn-glycerol 3-phosphate in the cytosol. 1-hexadecanoyl-sn-glycerol 3-phosphate O-acyltransferase (n-C16:0) (EC 2.3.1.51), encoded by g.3281.peg.3413.
- 1-hexadec-9-enoyl-sn-glycerol 3-phosphate + cis-hexadec-9-enoyl-[acyl-carrier protein] (n-C16:1) -> acyl carrier protein + 1,2-dihexadec-9-enoyl-sn-glycerol 3-phosphate in the cytosol. 1-hexadec-7-enoyl-sn-glycerol 3-phosphate O-acyltransferase (n-C16:1) (EC 2.3.1.51), encoded by g.3281.peg.3413.
- CTP + H+ + 1,2-dihexadec-9-enoyl-sn-glycerol 3-phosphate -> CDP-1,2-dihexadec-9-enoylglycerol + Diphosphate in the cytosol. CDP-diacylglycerol synthetase (n-C16:1) (EC 2.7.7.41), encoded by g.3281.peg.92.
- CDP-1,2-dihexadec-9-enoylglycerol + L-serine -> CMP + H+ + phosphatidylserine (dihexadec-9-enoyl, n-C16:1) in the cytosol. Phosphatidylserine syntase (n-C16:1) (EC 2.7.8.8), encoded by g.3281.peg.686.
- H+ + phosphatidylserine (dihexadec-9-enoyl, n-C16:1) -> CO2 + phosphatidylethanolamine (dihexadec-9enoyl, n-C16:1) in the cytosol. Phosphatidylserine decarboxylase (n-C16:1) (EC 4.1.1.65), encoded by g.3281.peg.540.
- 1-octadec-11-enoyl-sn-glycerol 3-phosphate + cis-octadec-11-enoyl-[acyl-carrier protein] (n-C18:1) -> acyl carrier protein + 1,2-dioctadec-11-enoyl-sn-glycerol 3-phosphate in the cytosol. 1-octadec-7-enoyl-sn-glycerol 3-phosphate O-acyltransferase (n-C18:1) (EC 2.3.1.51), encoded by g.3281.peg.3413.
- CTP + H+ + 1,2-dioctadec-11-enoyl-sn-glycerol 3-phosphate -> CDP-1,2-dioctadec-11-enoylglycerol + Diphosphate in the cytosol. CDP-diacylglycerol synthetase (n-C18:1) (EC 2.7.7.41), encoded by g.3281.peg.92.
- CDP-1,2-dioctadec-11-enoylglycerol + L-serine -> CMP + H+ + phosphatidylserine (dioctadec-11-enoyl, n-C18:1) in the cytosol. Phosphatidylserine syntase (n-C18:1) (EC 2.7.8.8), encoded by g.3281.peg.686.
- H+ + phosphatidylserine (dioctadec-11-enoyl, n-C18:1) -> CO2 + phosphatidylethanolamine (dioctadec-11-enoyl, n-C18:1) in the cytosol. Phosphatidylserine decarboxylase (n-C18:1) (EC 4.1.1.65), encoded by g.3281.peg.540.
- ATP + CoA + Pimelate -> AMP + Pimeloyl-CoA + Diphosphate in the cytosol. 6-carboxyhexanoate-CoA ligase (EC 6.2.1.14), no gene assigned.
- 1,2-Diacyl-sn-glycerol (didodecanoyl, n-C12:0) + ATP -> ADP + H+ + 1,2-didodecanoyl-sn-glycerol 3-phosphate in the cytosol. diacylglycerol kinase (n-C12:0) (EC 2.7.1.107), encoded by g.3281.peg.3501.
- 1,2-Diacyl-sn-glycerol (ditetradecanoyl, n-C14:0) + ATP -> ADP + H+ + 1,2-ditetradecanoyl-sn-glycerol 3-phosphate in the cytosol. diacylglycerol kinase (n-C14:0) (EC 2.7.1.107), encoded by g.3281.peg.3501.
- 1,2-Diacyl-sn-glycerol (ditetradec-7-enoyl, n-C14:1) + ATP -> ADP + H+ + 1,2-ditetradec-7-enoyl-sn-glycerol 3-phosphate in the cytosol. diacylglycerol kinase (n-C14:1) (EC 2.7.1.107), encoded by g.3281.peg.3501.
- 1,2-Diacyl-sn-glycerol (dihexadecanoyl, n-C16:0) + ATP -> ADP + H+ + 1,2-dihexadecanoyl-sn-glycerol 3-phosphate in the cytosol. diacylglycerol kinase (n-C16:0) (EC 2.7.1.107), encoded by g.3281.peg.3501.
- 1,2-Diacyl-sn-glycerol (dihexadec-9-enoyl, n-C16:1) + ATP -> ADP + H+ + 1,2-dihexadec-9-enoyl-sn-glycerol 3-phosphate in the cytosol. diacylglycerol kinase (n-C16:1) (EC 2.7.1.107), encoded by g.3281.peg.3501.
- 1,2-Diacyl-sn-glycerol (dioctadecanoyl, n-C18:0) + ATP -> ADP + H+ + 1,2-dioctadecanoyl-sn-glycerol 3-phosphate in the cytosol. diacylglycerol kinase (n-C18:0) (EC 2.7.1.107), encoded by g.3281.peg.3501.
- 1,2-Diacyl-sn-glycerol (dioctadec-11-enoyl, n-C18:1) + ATP -> ADP + H+ + 1,2-dioctadec-11-enoyl-sn-glycerol 3-phosphate in the cytosol. diacylglycerol kinase (n-C18:1) (EC 2.7.1.107), encoded by g.3281.peg.3501.
- sn-Glycero-3-phosphocholine + H2O -> Choline + Glycerol 3-phosphate + H+ in the cytosol. Glycerophosphodiester Phosphodiesterase (Glycerophosphocholine) (EC 3.1.4.2, 3.1.4.46), encoded by g.3281.peg.2517.
- sn-Glycero-3-phosphoethanolamine + H2O -> Ethanolamine + Glycerol 3-phosphate + H+ in the cytosol. Glycerophosphodiester phosphodiesterase (Glycerophosphoethanolamine) (EC 3.1.4.46), encoded by g.3281.peg.2517.
- Glycerophosphoglycerol + H2O -> Glycerol 3-phosphate + Glycerol + H+ in the cytosol. Glycerophosphodiester phosphodiesterase (Glycerophosphoglycerol) (EC 3.1.4.46), encoded by g.3281.peg.2517.
- 1,2-Dianteisoheptadecanoyl-sn-glycerol + ATP -> ADP + H+ + 1,2-dianteisoheptadecanoyl-sn-glycerol 3-phosphate (14-methyl-hexadecanoyl, anteiso-C17) in the cytosol. anteisoheptadecanoyl-Diacylglycerol kinase (EC 2.7.1.107), encoded by g.3281.peg.3501.
- 1,2-Dianteisopentadecanoyl-sn-glycerol + ATP -> ADP + H+ + 1,2-dianteisopentadecanoyl-sn-glycerol 3-phosphate (12-methyl-tetradecanoyl, anteiso-C15) in the cytosol. anteisopentadecanoyl-Diacylglycerol kinase (EC 2.7.1.107), encoded by g.3281.peg.3501.
- 1,2-Diisoheptadecanoyl-sn-glycerol + ATP -> ADP + H+ + 1,2-diisoheptadecanoyl-sn-glycerol 3-phosphate (15-methyl-hexadecanoyl, iso-C17) in the cytosol. isoheptadecanoyl-Diacylglycerol kinase (EC 2.7.1.107), encoded by g.3281.peg.3501.
- 1,2-Diisohexadecanoyl-sn-glycerol + ATP -> ADP + H+ + 1,2-diisohexadecanoyl-sn-glycerol 3-phosphate (14-methyl-pentadecanoyl, iso-C16) in the cytosol. isohexadecanoyl-Diacylglycerol kinase (EC 2.7.1.107), encoded by g.3281.peg.3501.
- 1,2-Diisopentadecanoyl-sn-glycerol + ATP -> ADP + H+ + 1,2-diisopentadecanoyl-sn-glycerol 3-phosphate (13-methyl-tetradecanoyl, iso-C15) in the cytosol. isopentadecanoyl-Diacylglycerol kinase (EC 2.7.1.107), encoded by g.3281.peg.3501.
- 1,2-Diisotetradecanoyl-sn-glycerol + ATP -> ADP + H+ + 1,2-diisotetradecanoyl-sn-glycerol 3-phosphate (12-methyl-tridecanoyl, iso-C14) in the cytosol. isotetradecanoyl-Diacylglycerol kinase (EC 2.7.1.107), encoded by g.3281.peg.3501.
- CTP + O-phosphonatoethanaminium(1-) + H+ -> CDP-ethanolamine(1-) + Diphosphate in the cytosol. Phosphoethanolamine Cytidyltransferase (EC 2.7.7.14), encoded by g.3281.peg.493.

Subsystem: Glycerophospholipid metabolism